Pathway: Chlorocyclohexane and chlorobenzene degradation - Chromobacterium phragmitis IIBBL 274-1
KEGG pathway chrb00361
Organism: Chromobacterium phragmitis IIBBL 274-1 (Prokaryotes > Bacteria > Betaproteobacteria > Chromobacterium)
The steps and any description are KEGG's general ones. This genome's genes are matched to them by orthology.
Class: Metabolism > Xenobiotics biodegradation and metabolism

Reactions
- 2,5-Dichloro-carboxymethylenebut-2-en-4-olide => 2,5-Dichloro-4-oxohex-2-enedioate. 2,5-Dichloro-carboxymethylenebut-2-en-4-olide + H2O <=> 2,5-Dichloro-4-oxohex-2-enedioate (R06835, EC 3.1.1.45). Catalysed by carboxymethylenebutenolidase: DK843_06280.
- Chloroacetic acid => Glycolate. Chloroacetic acid + H2O <=> Glycolate + Hydrochloric acid (R05287, EC 3.8.1.2). Catalysed by 2-haloacid dehalogenase: DK843_10585.
- cis-2-Chloro-4-carboxymethylenebut-2-en-1,4-olide => 2-Chloromaleylacetate. cis-2-Chloro-4-carboxymethylenebut-2-en-1,4-olide + H2O <=> 2-Chloromaleylacetate (R05511, EC 3.1.1.45). Catalysed by carboxymethylenebutenolidase: DK843_06280.
- trans-4-Carboxymethylenebut-2-en-4-olide => 2-Maleylacetate. trans-4-Carboxymethylenebut-2-en-4-olide + H2O <=> 2-Maleylacetate (R06838, EC 3.1.1.45). Catalysed by carboxymethylenebutenolidase: DK843_06280.
- cis-4-Carboxymethylenebut-2-en-4-olide => 2-Maleylacetate. cis-4-Carboxymethylenebut-2-en-4-olide + H2O <=> 2-Maleylacetate (R03893, EC 3.1.1.45). Catalysed by carboxymethylenebutenolidase: DK843_06280.
- Protoanemonin => cis-Acetylacrylate. Protoanemonin + H2O <=> cis-Acetylacrylate (R05510, EC 3.1.1.45). Catalysed by carboxymethylenebutenolidase: DK843_06280.
- 2,3,5-Trichlorodienelactone => 2,3,5-Trichloromaleylacetate. 2,3,5-Trichlorodienelactone + H2O <=> 2,3,5-Trichloromaleylacetate (R09136, EC 3.1.1.45). Catalysed by carboxymethylenebutenolidase: DK843_06280.
